One subsystem of 2489010.4 (emmamglass/ProbioticsAndWomensHealth), a genome-scale metabolic model of Klebsiella africana: 37 reactions and 38 genes.
The model file names no subsystems; reactions are grouped by the subsystem or pathway that their identifiers have in BiGG, VMH, KEGG or MetaCyc, so a group may be only a fragment of its pathway.
Identifiers like kpn:KPN_04779 are KEGG genes, often of other species, which seem to stand in for this genome's matching genes.

1. 3-Hydroxyphenylacetate,NADH:oxygen oxidoreductase (3-hydroxylating), EC 1.14.13.3, 1.14.14.9
   3-Hydroxyphenylacetate + NADH + O2 + H+ => Homoprotocatechuate + H2O + NAD  (cytosol)
   Genes: kpn:KPN_04779 or kpn:KPN_04780

2. 3,4-Dihydroxyphenylacetaldehyde:NAD+ oxidoreductase, EC 1.2.1.29, 1.2.1.3, 1.2.1.5
   H2O + NAD + Protocatechuatealdehyde <=> NADH + 2 H+ + Homoprotocatechuate  (cytosol)
   Genes: rha:RHA1_ro01724

3. 3,4-Dihydroxyphenylacetaldehyde:NADP+ oxidoreductase, EC 1.2.1.5
   H2O + NADP + Protocatechuatealdehyde <=> NADPH + 2 H+ + Homoprotocatechuate  (cytosol)
   Genes: rha:RHA1_ro01724

4. 3,4-Dihydroxyphenylacetate:oxygen 2,3-oxidoreductase (decyclizing), EC 1.13.11.15
   O2 + Homoprotocatechuate => 5-Carboxymethyl-2-hydroxymuconic semialdehyde + H+  (cytosol)
   Genes: kvd:KR75_11435

5. 5-carboxymethyl-2-hydroxymuconic-semialdehyde:NAD+ oxidoreductase, EC 1.1.1.312, 1.2.1.45, 1.2.1.60
   H2O + NAD + 5-Carboxymethyl-2-hydroxymuconic semialdehyde <=> NADH + 2 H+ + 5-Carboxymethyl-2-hydroxymuconate  (cytosol)
   Genes: kph:KPNIH24_03260

6. 5-Carboxymethyl-2-Hydroxymuconate Delta2,Delta4-2-Oxo,Delta3-Isomerase, EC 5.3.3.10
   5-Carboxymethyl-2-hydroxymuconate <=> 5-Carboxy-2-oxohept-3-enedioate  (cytosol)
   Genes: kpn:KPN_04785

7. 5-Oxopent-3-ene-1,2,5-tricarboxylate carboxy-lyase, EC 4.1.1.68
   5-Carboxy-2-oxohept-3-enedioate + H+ => CO2 + 2-Hydroxyhepta-2,4-dienedioate  (cytosol)
   Genes: eae:EAE_10355 or kqv:B8P98_24195

8. 2,4-dihydroxyhept-2-enedioate hydro-lyase, EC 4.2.1.-
   2-Hydroxyhepta-2,4-dienedioate + H2O <=> 2,4-Dihydroxyhept-2-enedioate  (cytosol)
   Genes: kpn:KPN_04784

9. rxn02883, EC 4.2.1.-
   2-Oxohept-3-enedioate + H2O <=> 2,4-Dihydroxyhept-2-enedioate  (cytosol)
   Genes: kpn:KPN_04784

10. rxn01203, EC 4.1.2.-
   Pyruvate + 4-Oxobutanoate <=> 2,4-Dihydroxyhept-2-enedioate  (cytosol)
   Genes: ear:CCG31929

11. rxn02885, EC 5.3.2.M1, 5.3.3.-
   2-Oxohept-3-enedioate <=> 2-Hydroxyhepta-2,4-dienedioate  (cytosol)
   Genes: eae:EAE_10355 or kqv:B8P98_24195

12. 3,4-Dihydroxy-L-Phenylalanine:Oxygen 4,5-Oxidoreductase (Recyclizing), EC 1.13.11.-, 1.13.11.29
   L-Dopa + O2 => 4-(L-Alanin-3-yl)-2-hydroxy-cis,cis-muconate 6-semialdehyde + H+  (cytosol)
   Genes: mtv:RVBD_0781 or kqv:B8P98_03570

13. L-Tyrosine Phenol-Lyase (Deaminating; Pyruvate-Forming), EC 4.1.99.2
   L-Tyrosine + H2O => Phenol + NH3 + Pyruvate  (cytosol)
   Genes: kqv:B8P98_13910

14. L Tyrosine Carboxy Lyase Tyramine Forming, EC 4.1.1.25, 4.1.1.28
   H+ + L-Tyrosine => Tyramine + CO2  (cytosol)
   Genes: mag:amb2852

15. Tyramine:oxygen oxidoreductase(deaminating)(flavin-containing), EC 1.4.3.21, 1.4.3.4, 1.4.3.6
   H2O + O2 + Tyramine => 4-Hydroxyphenylacetaldehyde + NH3 + H2O2  (cytosol)
   Genes: mcq:BN44_60679 or sedi:EBB79_02775 or kpu:KP1_2469

16. 4-Hydroxyphenylethanol:NAD+ oxidoreductase, EC 1.1.1.1, 1.1.1.90
   4-Hydroxyphenylacetaldehyde + NADH + H+ <=> Tyrosol + NAD  (cytosol)
   Genes: kqv:B8P98_12760

17. 4-Hydroxyphenylacetaldehyde:NADP+ oxidoreductase, EC 1.2.1.5
   H2O + NADP + 4-Hydroxyphenylacetaldehyde <=> NADPH + 2 H+ + 4-Hydroxyphenylacetate  (cytosol)
   Genes: rha:RHA1_ro01724

18. 4-hydroxyphenylacetate,NADH:oxygen oxidoreductase (3-hydroxylating), EC 1.14.13.3, 1.14.14.9
   4-Hydroxyphenylacetate + NADH + O2 + H+ => Homoprotocatechuate + H2O + NAD  (cytosol)
   Genes: kpn:KPN_04779 or kpn:KPN_04780

19. 4-Hydroxyphenylacetaldehyde:NAD+ oxidoreductase, EC 1.2.1.29, 1.2.1.5, 1.2.1.53
   H2O + NAD + 4-Hydroxyphenylacetaldehyde <=> NADH + 2 H+ + 4-Hydroxyphenylacetate  (cytosol)
   Genes: rha:RHA1_ro01724

20. 3,4-Dihydroxy-L-Phenylalanine Carboxy-Lyase, EC 4.1.1.25, 4.1.1.28
   H+ + L-Dopa => Dopamine + CO2  (cytosol)
   Genes: mag:amb2852

21. 4-(2-Aminoethyl)-1,2-benzenediol:oxygen, EC 1.4.3.21, 1.4.3.4, 1.4.3.6
   H2O + O2 + Dopamine => Protocatechuatealdehyde + NH3 + H2O2  (cytosol)
   Genes: mcq:BN44_60679 or sedi:EBB79_02775 or kpu:KP1_2469

22. Adrenaline Oxidase, EC 1.4.3.4
   L-Adrenaline + H2O + O2 => H2O2 + Methanamine + 3,4-Dihydroxymandelaldehyde  (cytosol)
   Genes: mcq:BN44_60679 or sedi:EBB79_02775

23. 3,4-Dihydroxyphenylglycolaldehyde Reductase, EC 1.1.1.1
   3,4-Dihydroxymandelaldehyde + NADH + H+ <=> 3,4-Dihydroxyphenylethyleneglycol + NAD  (cytosol)
   Genes: trb:HB776_05105 or kqv:B8P98_27300 or kpn:KPN_02199 or hya:HY04AAS1_1631 or rpb:RPB_0946 or nen:NCHU2750_03280 or paj:PAJ_1939 or reh:H16_B1699 or gfe:Gferi_05060 or kpn:KPN_01853 or ecln:ECNIH4_16820 or brh:RBRH_00012 or fla:SY85_15740 or kqv:B8P98_12725

24. 3,4-Dihydroxyphenylglycolaldehyde Dehydrogenase, EC 1.2.1.3, 1.2.1.5
   H2O + NAD + 3,4-Dihydroxymandelaldehyde <=> Dihydroxymandelic acid + NADH + 2 H+  (cytosol)
   Genes: rha:RHA1_ro01724

25. 3,4-Dihydroxymandelaldehyde:NADP+ oxidoreductase, EC 1.2.1.5
   H2O + NADP + 3,4-Dihydroxymandelaldehyde <=> NADPH + 2 H+ + Dihydroxymandelic acid  (cytosol)
   Genes: rha:RHA1_ro01724

26. Normetanephrine Oxidase, EC 1.4.3.4
   L-Normetanephrine + H2O + O2 => 3-Methoxy-4-hydroxyphenylglycolaldehyde + NH3 + H2O2  (cytosol)
   Genes: mcq:BN44_60679 or sedi:EBB79_02775

27. 3-Methoxy-4-hydroxyphenylglycolaldehyde:NADP+ oxidoreductase, EC 1.2.1.5
   H2O + NADP + 3-Methoxy-4-hydroxyphenylglycolaldehyde <=> Vanillylmandelic acid + NADPH + 2 H+  (cytosol)
   Genes: rha:RHA1_ro01724

28. 3-Methoxy-4-hydroxyphenylglycolaldehyde:NAD+ oxidoreductase, EC 1.2.1.3, 1.2.1.5
   3-Methoxy-4-hydroxyphenylglycolaldehyde + H2O + NAD <=> NADH + 2 H+ + Vanillylmandelic acid  (cytosol)
   Genes: rha:RHA1_ro01724

29. Metanephrine Oxidase, EC 1.4.3.4
   L-Metanephrine + H2O + O2 => H2O2 + Methanamine + 3-Methoxy-4-hydroxyphenylglycolaldehyde  (cytosol)
   Genes: mcq:BN44_60679 or sedi:EBB79_02775

30. 3-Methoxytyramine:Oxygen Oxidoreductase (Deaminating) (Copper-Containing), EC 1.4.3.4
   3-Methoxytyramine + H2O + O2 => 3-Methoxy-4-hydroxyphenylacetaldehyde + NH3 + H2O2  (cytosol)
   Genes: mcq:BN44_60679 or sedi:EBB79_02775

31. 3-Methoxy-4-hydroxyphenylacetaldehyde:NAD+ oxidoreductase, EC 1.2.1.5
   3-Methoxy-4-hydroxyphenylacetaldehyde + H2O + NAD <=> Homovanillate + NADH + 2 H+  (cytosol)
   Genes: rha:RHA1_ro01724

32. 3-Methoxy-4-hydroxyphenylacetaldehyde:NADP+ oxidoreductase, EC 1.2.1.5
   H2O + NADP + 3-Methoxy-4-hydroxyphenylacetaldehyde <=> NADPH + 2 H+ + Homovanillate  (cytosol)
   Genes: rha:RHA1_ro01724

33. Noradrenaline Oxidase, EC 1.4.3.4
   Arterenol + H2O + O2 => NH3 + H2O2 + 3,4-Dihydroxymandelaldehyde  (cytosol)
   Genes: mcq:BN44_60679 or sedi:EBB79_02775

34. Gentisate:oxygen 1,2-oxidoreductase (decyclizing), EC 1.13.11.4
   Gentisate + O2 => Maleylpyruvate + H+  (cytosol)
   Genes: kqv:B8P98_08950

35. 3-Maleylpyruvate cis-trans-isomerase, EC 5.2.1.2, 5.2.1.4
   Maleylpyruvate <=> 3-Fumarylpyruvate  (cytosol)
   Genes: kqv:B8P98_08960

36. 3-Fumarylpyruvate Fumarylhydrolase, EC 3.7.1.-, 3.7.1.20, 3.7.1.5
   3-Fumarylpyruvate + H2O => Pyruvate + H+ + Fumarate  (cytosol)
   Genes: kqv:B8P98_08955 or rdi:CMV14_13110 or gao:A2G06_03065

37. 3-(4-Hydroxyphenyl)pyruvate keto-enol-isomerase, EC 5.3.2.1
   p-hydroxyphenylpyruvate => 4-Hydroxy-enol-phenylpyruvate  (cytosol)
   Genes: mdh:AYM39_02460

Subsystem: Tyrosine metabolism